MapMan bin: RNA processing > mRNA silencing > miRNA pathway > miRNA nuclear export factor (HASTY)
Species: Solanum lycopersicum
Database: MapMan bin assignment (PLAZA 5.0)
Identifier: 16.9.2.5
Parent bin: RNA processing > mRNA silencing > miRNA pathway

Genes assigned to this bin (1):
- LOC101250741 (protein HASTY 1)
